# Cyanoamino acid metabolism - Nocardia mangyaensis
KEGG pathway nsl00460
Organism: Nocardia mangyaensis (Prokaryotes > Bacteria > Actinomycetota > Nocardia)
Derived from the reference map by orthology, which does not show that the pathway is active here.
Class: Metabolism > Metabolism of other amino acids

## Reactions
alpha-Aminopropiononitrile => Alanine. alpha-Aminopropiononitrile + 2 H2O <=> Alanine + Ammonia (R03542, EC 3.5.5.1). Catalysed by nitrilase: BOX37_04110, BOX37_04125.
gamma-Amino-gamma-cyanobutanoate => Glutamate. gamma-Amino-gamma-cyanobutanoate + 2 H2O <=> Glutamate + Ammonia (R01887, EC 3.5.5.1). Catalysed by nitrilase: BOX37_04110, BOX37_04125.
3-Cyano-L-alanine => gamma-Glutamyl-beta-cyanoalanine. 3-Cyano-L-alanine + L-Glutamate <=> gamma-Glutamyl-beta-cyanoalanine + H2O (R03970, EC 2.3.2.2). Catalysed by gamma-glutamyltranspeptidase / glutathione hydrolase: BOX37_19075.
3-Aminopropiononitrile => gamma-Glutamyl-beta-aminopropiononitrile. 3-Aminopropiononitrile + L-Glutamate <=> gamma-Glutamyl-beta-aminopropiononitrile + H2O (R03971, EC 2.3.2.2). Catalysed by gamma-glutamyltranspeptidase / glutathione hydrolase: BOX37_19075.
Dhurrin => (S)-4-Hydroxymandelonitrile. Dhurrin + H2O <=> (S)-4-Hydroxymandelonitrile + beta-D-Glucose (R10035, EC 3.2.1.21). Catalysed by beta-glucosidase: BOX37_05705, BOX37_14415; beta-glucosidase: BOX37_14120, BOX37_14330, BOX37_16445.
Glycine <=> L-Serine. 5,10-Methylenetetrahydrofolate + Glycine + H2O <=> Tetrahydrofolate + L-Serine (R00945, EC 2.1.2.1). Catalysed by glycine hydroxymethyltransferase: BOX37_25840.
Prunasin => Mandelonitrile. Prunasin + H2O <=> Mandelonitrile + D-Glucose (R02558, EC 3.2.1.21). Catalysed by beta-glucosidase: BOX37_05705, BOX37_14415; beta-glucosidase: BOX37_14120, BOX37_14330, BOX37_16445.
Amygdalin => Prunasin. Prunasin + D-Glucose <=> Amygdalin + H2O (R02985, EC 3.2.1.21). Catalysed by beta-glucosidase: BOX37_05705, BOX37_14415; beta-glucosidase: BOX37_14120, BOX37_14330, BOX37_16445.
Lotaustralin => (2R)-2-Hydroxy-2-methylbutanenitrile. Lotaustralin + H2O <=> (2R)-2-Hydroxy-2-methylbutanenitrile + beta-D-Glucose (R10039, EC 3.2.1.21). Catalysed by beta-glucosidase: BOX37_05705, BOX37_14415; beta-glucosidase: BOX37_14120, BOX37_14330, BOX37_16445.
Linamarin => Acetone cyanohydrin. Linamarin + H2O <=> Acetone cyanohydrin + beta-D-Glucose (R10040, EC 3.2.1.21). Catalysed by beta-glucosidase: BOX37_05705, BOX37_14415; beta-glucosidase: BOX37_14120, BOX37_14330, BOX37_16445.
